One subsystem of Gut microbiome atlas model msp_0740, a genome-scale metabolic model of unclassified Lachnospiraceae (metagenomic species pangenome msp_0740): 10 reactions.
The model file names no subsystems; reactions are grouped by the subsystem or pathway that their identifiers have in BiGG, VMH, KEGG or MetaCyc, so a group may be only a fragment of its pathway.

1. 1-(5-Phospho-D-ribosyl)-ATP:pyrophosphate phosphoribosyl-transferase, EC 2.4.2.17
   ATP + PRPP → PPi + Phosphoribosyl-ATP  (cytosol)

2. Phosphoribosyl-ATP pyrophosphohydrolase, EC 3.6.1.31
   H2O + Phosphoribosyl-ATP → PPi + Phosphoribosyl-AMP  (cytosol)

3. 1-(5-phospho-D-ribosyl)-AMP 1,6-hydrolase, EC 3.5.4.19
   H2O + Phosphoribosyl-AMP ⇌ phosphoribosylformiminoaicar-phosphate  (cytosol)

4. N-(5'-Phospho-D-ribosylformimino)-5-amino-1-, EC 5.3.1.16
   phosphoribosylformiminoaicar-phosphate ⇌ phosphoribulosylformimino-AICAR-phosphate  (cytosol)

5. Imidazole-glycerol-3-phosphate synthase, EC 2.4.2.-, 4.1.3.-, 4.3.2.10
   L-Glutamine + phosphoribulosylformimino-AICAR-phosphate → L-Glutamate + H+ + D-erythro-imidazol-glycerol-phosphate + AICAR  (cytosol)

6. 5-Formiminotetrahydrofolate:L-glutamate N-formiminotransferase, EC 2.1.2.5
   L-Glutamate + 5-Formiminotetrahydrofolate ⇌ Tetrahydrofolate + N-Formimino-L-glutamate  (cytosol)

7. 5-Amino-2-oxopentanoate:2-oxoglutarate aminotransferase, EC 2.6.1.9
   2-Oxoglutarate + L-histidinol-phosphate ⇌ L-Glutamate + imidazole acetol-phosphate  (cytosol)

8. D-erythro-1-(Imidazol-4-yl)glycerol 3-phosphate hydro-lyase, EC 4.2.1.19
   D-erythro-imidazol-glycerol-phosphate → H2O + imidazole acetol-phosphate  (cytosol)

9. L-Histidinol-phosphate phosphohydrolase, EC 3.1.3.15
   H2O + L-histidinol-phosphate → Phosphate + H+ + L-Histidinol  (cytosol)

10. Imidazole acetaldehyde:NAD+ oxidoreductase, EC 1.2.1.3
   H2O + NAD + Imidazole acetaldehyde → NADH + 2 H+ + 4-Imidazoleacetate  (cytosol)

Subsystem: Histidine metabolism